Phosphate and sulfur in Pontibacillus marinus BH030004 DSM 16465
Subsystem of EMBL GEMs Pontibacillus marinus BH030004 DSM 16465, a genome-scale metabolic model of Pontibacillus marinus BH030004 DSM 16465. It holds 4 reactions and 3 genes.
The model file names no subsystems; reactions are grouped by the subsystem or pathway that their identifiers have in BiGG, VMH, KEGG or MetaCyc, so a group may be only a fragment of its pathway.

reaction | equation | compartment | EC | gene rule | PMID
FDMO_1: FmnRD dependent monooxygenase  methanesulfonate | Methanesulfonate + O2 + Flavin mononucleotide reduced -> Formaldehyde + FMN + H+ + H2O + Sulfite | cytosol | - | WP_027445398.1 | -
SULR_1: Sulfite reductase  NADPH2 | 4 H+ + 3 NADPH + Sulfite -> 3 H2O + Hydrogen sulfide + 3 NADP+ | cytosol | 1.8.1.2 | WP_027445182.1 or WP_027445183.1 | -
FDMO3_1: FMN dependent monooxygenase  hexanesulfonate | O2 + Flavin mononucleotide reduced + Hexanesulfonate -> FMN + H+ + H2O + Sulfite + Hexanal | cytosol | - | WP_027445398.1 | -
FDMO4_1: FMN dependent monooxygenase  taurine | O2 + Taurine + Flavin mononucleotide reduced -> FMN + H+ + H2O + Sulfite + Aminoacetaldehyde | cytosol | - | WP_027445398.1 | -

Genes: WP_027445398.1, WP_027445182.1, WP_027445183.1